Organism: Manihot esculenta
Source: MapMan bin assignment (MapMan store resource 540)

Genes assigned to this bin (2):
- LOC110603647 (pre-mRNA-splicing factor SYF1)
- manes.17g039900

MapMan bin: RNA processing > pre-RNA splicing > spliceosome-associated non-snRNP MOS4-associated complex (MAC) > associated components > component SYF1/MAC9
Identifier: 16.1.3.2.5
Parent bin: RNA processing > pre-RNA splicing > spliceosome-associated non-snRNP MOS4-associated complex (MAC) > associated components
